# Secondary Metabolites: Enterobacterial Common Antigen Biosynthesis (SMP0449618)

Organism: Haemophilus haemolyticus M19501
Category: Metabolite Pathway / Metabolic
Propagated by homology from SMP0000975

## Description
The biosynthesis of a enterobacterial common antigen can begin with a di-trans,octa-cis-undecaprenyl phosphate interacts with a Uridine diphosphate-N-acetylglucosamine through undecaprenyl-phosphate α-N-acetylglucosaminyl transferase resulting in a N-acetyl-α-D-glucosaminyl-diphospho-ditrans,octacis-undecaprenol and a Uridine 5'-monophosphate. The N-acetyl-α-D-glucosaminyl-diphospho-ditrans,octacis-undecaprenol then reacts with an UDP-ManNAcA from the Amino sugar and nucleotide sugar metabolism pathway. This reaction is metabolized by a UDP-N-acetyl-D-mannosaminuronic acid transferase resulting in a uridine 5' diphosphate, a hydrogen ion and a Undecaprenyl N-acetyl-glucosaminyl-N-acetyl-mannosaminuronate-4-acetamido-4,6-dideoxy-D-galactose pyrophosphate. Glucose 1 phosphate can be metabolize by interacting with a hydrogen ion and a thymidine 5-triphosphate by either reacting with a dTDP-glucose pyrophosphorylase or a dTDP-glucose pyrophosphorylase 2 resulting in the release of a pyrophosphate and a dTDP-D-glucose. The latter compound is then dehydrated through an dTDP-glucose 4,6-dehydratase 2 resulting in water and dTDP-4-dehydro-6-deoxy-D-glucose. The latter compound interacts with L-glutamic acid through a dTDP-4-dehydro-6-deoxy-D-glucose transaminase resulting in the release of oxoglutaric acid and dTDP-thomosamine. The latter compound interacts with acetyl-coa through a dTDP-fucosamine acetyltransferase resulting in a Coenzyme A, a hydrogen Ion and a TDP-Fuc4NAc. Undecaprenyl N-acetyl-glucosaminyl-N-acetyl-mannosaminuronate-4-acetamido-4,6-dideoxy-D-galactose pyrophosphate then interacts with a TDP--Fuc4NAc through a 4-acetamido-4,6-dideoxy-D-galactose transferase resulting in a hydrogen ion, a dTDP and a Undecaprenyl N-acetyl-glucosaminyl-N-acetyl-mannosaminuronate-4-acetamido-4,6-dideoxy-D-galactose pyrophosphate. This compound is then transported through a protein wzxE into the periplasmic space so that it can be incorporated into the outer membrane.

## Proteins
UTP--glucose-1-phosphate uridylyltransferase; Undecaprenyl-phosphate alpha-N-acetylglucosaminyl 1-phosphate transferase; Cystathionine gamma-synthase; dTDP-glucose 4,6-dehydratase

## Genes in the diagram
galU, GG9_1452, wecA, GG9_0160, prlC, GG9_0885, metB, GG9_0655

## Compounds and other labels in the diagram
Acetyl-CoA; Coenzyme A; di-trans,octa-cis-undecaprenyl phosphate; dTDP-4-dehydro-6-deoxy-D-glucose; dTDP-D-glucose;  dTDP-thomosamine; Glucose 1-phosphate; Hydrogen Ion; L-Glutamic acid; Magnesium; N-acetyl-α-D-glucosaminyl-diphospho-ditrans,octacis-undecaprenol; NAD; Oxoglutaric acid; Phosphate; Protein; Pyridoxal 5'-phosphate; Pyrophosphate; TDP-Fuc4NAc; Thymidine 5'-triphosphate; UDP-ManNAcA; Undecaprenyl N-acetyl-glucosaminyl-N-acetyl-mannosaminuronate-4-acetamido-4,6-dideoxy-D-galactose pyrophosphate; Undecaprenyl N-acetyl-glucosaminyl-N-acetyl-mannosaminuronate pyrophosphate; Uridine 5'-diphosphate; Uridine 5'-monophosphate; Uridine diphosphate-N-acetylglucosamine; Water

## Reactions among these elements
1. dTDP-D-glucose => dTDP-4-dehydro-6-deoxy-D-glucose + Water; enzyme: dTDP-glucose 4,6-dehydratase